A KEGG organism pathway
Organism: Methanolacinia petrolearia (Prokaryotes > Archaea > Methanobacteriota > Methanolacinia)
Genes are placed on KEGG's reference pathway by orthology. The organism may not use every step.

[Reactions]
  D-Ribose 5-phosphate + D-Glyceraldehyde 3-phosphate + L-Glutamine => Pyridoxal phosphate. D-Ribose 5-phosphate + D-Glyceraldehyde 3-phosphate + L-Glutamine <=> Pyridoxal phosphate + L-Glutamate + 3 H2O + Orthophosphate (R10089, EC 4.3.3.6). Catalysed by pyridoxal 5'-phosphate synthase pdxS subunit: Mpet_2118; pyridoxal 5'-phosphate synthase pdxT subunit: Mpet_2119.
  O-Phospho-4-hydroxy-L-threonine => 4-Hydroxy-L-threonine. O-Phospho-4-hydroxy-L-threonine + H2O <=> 4-Hydroxy-L-threonine + Orthophosphate (R05086, EC 4.2.3.1). Catalysed by threonine synthase: Mpet_2678.

Name of this pathway: Vitamin B6 metabolism - Methanolacinia petrolearia
KEGG pathway mpi00750
Class: Metabolism > Metabolism of cofactors and vitamins

[Modules complete in this genome]
  Pyridoxal phosphate biosynthesis, R5P + glyceraldehyde-3P + glutamine => pyridoxal-P (M00916)
